A KEGG organism pathway
Organism: Mycobacteroides stephanolepidis (Prokaryotes > Bacteria > Actinomycetota > Mycobacteroides)
Derived from the reference map by orthology, which does not show that the pathway is active here.

Reaction sequence 1:
1. D-Fructose 6-phosphate => D-Glucosamine 6-phosphate. L-Glutamine + D-Fructose 6-phosphate <=> L-Glutamate + D-Glucosamine 6-phosphate (R00768, EC 2.6.1.16). Catalysed by glutamine---fructose-6-phosphate transaminase (isomerizing): MSTE_00322, glmS (MSTE_03888).
2. D-Glucosamine 6-phosphate <=> alpha-D-Glucosamine 1-phosphate. alpha-D-Glucosamine 1-phosphate <=> D-Glucosamine 6-phosphate (R02060, EC 5.4.2.10). Catalysed by phosphoglucosamine mutase: glmM (MSTE_03895).
3. alpha-D-Glucosamine 1-phosphate => N-Acetyl-alpha-D-glucosamine 1-phosphate. Acetyl-CoA + alpha-D-Glucosamine 1-phosphate <=> CoA + N-Acetyl-alpha-D-glucosamine 1-phosphate (R05332, EC 2.3.1.157). Catalysed by bifunctional UDP-N-acetylglucosamine pyrophosphorylase / glucosamine-1-phosphate N-acetyltransferase: glmU (MSTE_01103).
4. N-Acetyl-alpha-D-glucosamine 1-phosphate => UDP-N-acetyl-alpha-D-glucosamine. UTP + N-Acetyl-alpha-D-glucosamine 1-phosphate <=> Diphosphate + UDP-N-acetyl-alpha-D-glucosamine (R00416, EC 2.7.7.23). Catalysed by bifunctional UDP-N-acetylglucosamine pyrophosphorylase / glucosamine-1-phosphate N-acetyltransferase: glmU.
5. UDP-N-acetyl-alpha-D-glucosamine => UDP-N-acetyl-3-(1-carboxyvinyl)-D-glucosamine. Phosphoenolpyruvate + UDP-N-acetyl-alpha-D-glucosamine <=> UDP-N-acetyl-3-(1-carboxyvinyl)-D-glucosamine + Orthophosphate (R00660, EC 2.5.1.7). Catalysed by UDP-N-acetylglucosamine 1-carboxyvinyltransferase: murA (MSTE_01431).
6. UDP-N-acetyl-3-(1-carboxyvinyl)-D-glucosamine => UDP-N-acetylmuramate. UDP-N-acetylmuramate + NAD+ <=> UDP-N-acetyl-3-(1-carboxyvinyl)-D-glucosamine + NADH + H+ (R03191, EC 1.3.1.98). Catalysed by UDP-N-acetylmuramate dehydrogenase: murB (MSTE_04239). Alternatively: UDP-N-acetylmuramate + NADP+ <=> UDP-N-acetyl-3-(1-carboxyvinyl)-D-glucosamine + NADPH + H+ (R03192, EC 1.3.1.98). Catalysed by UDP-N-acetylmuramate dehydrogenase: murB.

Reaction sequence 2:
1. alpha-D-Glucose => alpha-D-Glucose 6-phosphate. Polyphosphate + alpha-D-Glucose <=> Polyphosphate + alpha-D-Glucose 6-phosphate (R02189, EC 2.7.1.63). Catalysed by polyphosphate glucokinase: MSTE_02972.
2. alpha-D-Glucose 6-phosphate <=> D-Glucose 1-phosphate. D-Glucose 1-phosphate <=> alpha-D-Glucose 6-phosphate (R00959, EC 5.4.2.2). Catalysed by phosphoglucomutase: MSTE_03518.
3. D-Glucose 1-phosphate <=> UDP-glucose. UTP + D-Glucose 1-phosphate <=> Diphosphate + UDP-glucose (R00289, EC 2.7.7.9). Catalysed by UTP--glucose-1-phosphate uridylyltransferase: MSTE_01058.

Reaction sequence 3:
1. D-Fructose 6-phosphate <=> D-Mannose 6-phosphate. D-Mannose 6-phosphate <=> D-Fructose 6-phosphate (R00772, EC 5.3.1.8). Catalysed by mannose-6-phosphate isomerase: MSTE_03733.
2. D-Mannose 6-phosphate <=> D-Mannose 1-phosphate (R01818, EC 5.4.2.8). Catalysed by phosphomannomutase: MSTE_03735, MSTE_03810.
3. D-Mannose 1-phosphate <=> GDP-mannose. GTP + D-Mannose 1-phosphate <=> Diphosphate + GDP-mannose (R00885, EC 2.7.7.13). Catalysed by mannose-1-phosphate guanylyltransferase: MSTE_03744.

Reaction sequence 4:
1. UDP-glucose <=> UDP-alpha-D-galactose (R00291, EC 5.1.3.2). Catalysed by UDP-glucose 4-epimerase: MSTE_00449, MSTE_04169.
2. UDP-alpha-D-galactose <=> UDP-alpha-D-galactofuranose (R00505, EC 5.4.99.9). Catalysed by UDP-galactopyranose mutase: MSTE_00169.

Further reactions:
- UDP-glucose => UDP-glucuronate. UDP-glucose + H2O + 2 NAD+ <=> UDP-glucuronate + 2 NADH + 2 H+ (R00286, EC 1.1.1.22). Catalysed by UDPglucose 6-dehydrogenase: MSTE_04482.
- N-Acetyl-D-glucosamine 6-phosphate => D-Glucosamine 6-phosphate. N-Acetyl-D-glucosamine 6-phosphate + H2O <=> D-Glucosamine 6-phosphate + Acetate (R02059, EC 3.5.1.25). Catalysed by N-acetylglucosamine-6-phosphate deacetylase: MSTE_00321.
- Chitobiose => N-Acetyl-D-glucosamine. Chitobiose + H2O <=> 2 N-Acetyl-D-glucosamine (R00022, EC 3.2.1.52). Catalysed by beta-N-acetylhexosaminidase: MSTE_04635.
- alpha-D-Glucose 6-phosphate <=> beta-D-Fructose 6-phosphate (R02740, EC 5.3.1.9). Catalysed by glucose-6-phosphate isomerase: pgi (MSTE_01024).
- alpha-D-Glucose 6-phosphate <=> D-Fructose 6-phosphate (R13199, EC 5.3.1.9). Catalysed by glucose-6-phosphate isomerase: pgi.
- D-Glucose 1-phosphate <=> ADP-glucose. ATP + D-Glucose 1-phosphate <=> Diphosphate + ADP-glucose (R00948, EC 2.7.7.27). Catalysed by glucose-1-phosphate adenylyltransferase: glgC (MSTE_01318).
- D-Glucose 1-phosphate <=> CDP-glucose. CTP + D-Glucose 1-phosphate <=> Diphosphate + CDP-glucose (R00956, EC 2.7.7.33). Catalysed by glucose-1-phosphate cytidylyltransferase: MSTE_02547.
- D-Glucose 1-phosphate => dTDP-glucose. dTTP + D-Glucose 1-phosphate <=> Diphosphate + dTDP-glucose (R02328, EC 2.7.7.24). Catalysed by glucose-1-phosphate thymidylyltransferase: MSTE_04295.
- UDP-L-arabinose <=> UDP-L-arabinofuranose (R09009, EC 5.4.99.9). Catalysed by UDP-galactopyranose mutase: MSTE_00169.
- D-Fructose => D-Fructose 6-phosphate. ATP + D-Fructose <=> ADP + D-Fructose 6-phosphate (R00760, EC 2.7.1.4). Catalysed by fructokinase: MSTE_00318.

The pathway described above: Amino sugar and nucleotide sugar metabolism - Mycobacteroides stephanolepidis
KEGG pathway mste00520
Class: Metabolism > Glycan biosynthesis and metabolism

Modules complete in this genome:
- UDP-Glc biosynthesis, Glc => UDP-Glc (M00549)
- UDP-GlcNAc biosynthesis, prokaryotes, Fru-6P => UDP-GlcNAc (M00909)
- UDP-MurNAc biosynthesis, Fru-6P => UDP-MurNAc (M00995)
- UDP-Galf biosynthesis, UDP-Glc => UDP-Galf (M01004)
- GDP-Man biosynthesis, Fru-6P => GDP-Man (M01000)
